Organism: Selaginella moellendorffii
Source: MapMan bin assignment (PLAZA 5.0)

Genes assigned to this bin (1):
- SMO119G0442

MapMan bin: Phytohormone action > strigolactone > perception and signal transduction > signal transducer (KUF1)
Identifier: 11.9.2.4
Parent bin: Phytohormone action > strigolactone > perception and signal transduction
